MapMan bin: Lipid metabolism > fatty acid metabolism > fatty acid degradation > core beta-oxidation > multifunctional enzyme (MFP)
Species: Marchantia polymorpha
Database: MapMan bin assignment (MapMan store resource 538)
Identifier: 5.1.9.2.2
Parent bin: Lipid metabolism > fatty acid metabolism > fatty acid degradation > core beta-oxidation

Genes assigned to this bin (2):
- mapoly0073s0018
- mapoly0027s0009
